Pathway: Ubiquinone and other terpenoid-quinone biosynthesis - Thermodesulfovibrio yellowstonii
KEGG pathway tye00130
Organism: Thermodesulfovibrio yellowstonii (Prokaryotes > Bacteria > Nitrospirota > Thermodesulfovibrio)
Genes are placed on KEGG's reference pathway by orthology. The organism may not use every step.
Class: Metabolism > Metabolism of cofactors and vitamins

[Menaquinone biosynthesis, futalosine pathway (module M00930, partly present)]
1. Chorismate => 3-[(1-Carboxyvinyl)oxy]benzoate. Chorismate <=> 3-[(1-Carboxyvinyl)oxy]benzoate + H2O (R10666, EC 4.2.1.151). Catalysed by chorismate dehydratase: THEYE_A1751.
2. 3-[(1-Carboxyvinyl)oxy]benzoate => 6-Amino-6-deoxyfutalosine. S-Adenosyl-L-methionine + 3-[(1-Carboxyvinyl)oxy]benzoate + H2O <=> 6-Amino-6-deoxyfutalosine + L-Methionine + HCO3- (R10667, EC 2.5.1.120). Catalysed by aminodeoxyfutalosine synthase: THEYE_A1742.
3. 6-Amino-6-deoxyfutalosine => Futalosine. Reaction R10695. No gene is listed for this step.
4. Futalosine => Dehypoxanthine futalosine. Futalosine + H2O <=> Dehypoxanthine futalosine + Hypoxanthine (R08587, EC 3.2.2.26). Catalysed by futalosine hydrolase: THEYE_A0852.
5. Dehypoxanthine futalosine => Cyclic dehypoxanthine futalosine. Dehypoxanthine futalosine + S-Adenosyl-L-methionine <=> Cyclic dehypoxanthine futalosine + 5'-Deoxyadenosine + L-Methionine (R08588, EC 1.21.98.1). Catalysed by cyclic dehypoxanthinyl futalosine synthase: THEYE_A1745.
6. Cyclic dehypoxanthine futalosine => 1,4-Dihydroxy-6-naphthoate. Cyclic dehypoxanthine futalosine <=> 1,4-Dihydroxy-6-naphthoate + Glycerone (R08589, EC 4.1.99.29). Catalysed by 5,8-dihydroxy-2-naphthoate synthase: THEYE_A1256.

[Further reactions]
* 4-Hydroxybenzoate + all-trans-Polyprenyl diphosphate => 4-Hydroxy-3-polyprenylbenzoate. all-trans-Polyprenyl diphosphate + 4-Hydroxybenzoate <=> 4-Hydroxy-3-polyprenylbenzoate + Diphosphate (R05000, EC 2.5.1.39). Catalysed by 4-hydroxybenzoate polyprenyltransferase: THEYE_A1214.
* 2-Methoxy-6-all-trans-polyprenyl-1,4-benzoquinol => 5-Methoxy-2-methyl-3-(all-trans-polyprenyl)benzene-1,4-diol. S-Adenosyl-L-methionine + 2-Methoxy-6-all-trans-polyprenyl-1,4-benzoquinol <=> S-Adenosyl-L-homocysteine + 5-Methoxy-2-methyl-3-(all-trans-polyprenyl)benzene-1,4-diol (R09737, EC 2.1.1.201). Catalysed by demethylmenaquinone methyltransferase / 2-methoxy-6-polyprenyl-1,4-benzoquinol methylase: THEYE_A0189.
* Demethylmenaquinol => Menaquinol. Demethylmenaquinol + S-Adenosyl-L-methionine <=> Menaquinol + S-Adenosyl-L-homocysteine (R09736, EC 2.1.1.163). Catalysed by demethylmenaquinone methyltransferase / 2-methoxy-6-polyprenyl-1,4-benzoquinol methylase: THEYE_A0189.
* 4-Hydroxy-3-polyprenylbenzoate => 2-Polyprenylphenol. 2-Polyprenylphenol + CO2 <=> 4-Hydroxy-3-polyprenylbenzoate (R04985, EC 4.1.1.98). Catalysed by 4-hydroxy-3-polyprenylbenzoate decarboxylase: THEYE_A0389; flavin prenyltransferase: THEYE_A0981.
* Phylloquinone => Phylloquinol. Phylloquinone + NADH + H+ <=> Phylloquinol + NAD+ (R03816, EC 1.6.5.2). Catalysed by NAD(P)H dehydrogenase (quinone): THEYE_A1164, THEYE_A0331.
* Menaquinone => Menaquinol. Menaquinone + H+ + NADH <=> Menaquinol + NAD+ (R02964, EC 1.6.5.2). Catalysed by NAD(P)H dehydrogenase (quinone): THEYE_A1164, THEYE_A0331.
* 2-Polyprenyl-6-methoxy-1,4-benzoquinone + S-Adenosyl-L-methionine <=> 2-Polyprenyl-3-methyl-6-methoxy-1,4-benzoquinone + S-Adenosyl-L-homocysteine (R08774). Catalysed by demethylmenaquinone methyltransferase / 2-methoxy-6-polyprenyl-1,4-benzoquinol methylase: THEYE_A0189.
